Organism: Bos taurus

Receptors in cell-cell communication lists:
DCHS1: listed by ConnectomeDB2025; inferred from the human pair; PMID 21303848, 24056717, 28826487

Ligand: FAT4